Organism: Arabidopsis thaliana
Source: MapMan bin assignment (MapMan store resource 532)

Genes assigned to this bin (9):
HAB2, HAI1, ABI2, HAB1, PP2CA, ABI1, AHG1, HAI3, HAI2

MapMan bin: Protein modification > phosphorylation > protein serine/threonine phosphatase superfamily > PPM/PP2C Mn/Mg-dependent phosphatase families > clade A phosphatase
Identifier: 18.4.25.2.1
Parent bin: Protein modification > phosphorylation > protein serine/threonine phosphatase superfamily > PPM/PP2C Mn/Mg-dependent phosphatase families
